One subsystem of EMBL GEMs Clostridium caminithermale DSM 15212, a genome-scale metabolic model of Clostridium caminithermale DSM 15212: 3 reactions and 1 gene.
The model file names no subsystems; reactions are grouped by the subsystem or pathway that their identifiers have in BiGG, VMH, KEGG or MetaCyc, so a group may be only a fragment of its pathway.

reaction | equation | compartment | EC | gene rule | PMID
Fatty acid  CoA ligase  hexadecanoate | ATP + CoA + Hexadecanoate (n-C16:0) => AMP + Palmitoyl-CoA (n-C16:0CoA) + Diphosphate | cytosol | 6.2.1.3 | WP_073147894.1 | -
Fatty acid  CoA ligase  hexadecenoate | ATP + CoA + Hexadecenoate (n-C16:1) => AMP + Hexadecenoyl-CoA (n-C16:1CoA) + Diphosphate | cytosol | - | WP_073147894.1 | -
Fatty acid  CoA ligase  octadecenoate | ATP + CoA + Octadecenoate (n-C18:1) => AMP + Octadecenoyl-CoA (n-C18:1CoA) + Diphosphate | cytosol | - | WP_073147894.1 | -

Subsystem: Fatty acid activation